Hydrogen sulfide biosynthesis in Acetobacter orientalis

Class: Sulfur metabolism. Proteins placed by automatic annotation (unreviewed entries).

Sub-pathway: sulfite from sulfate
Step 1 of 3: sulfate adenylyltransferase (EC 2.7.7.4); adenylyl-sulfate kinase (EC 2.7.1.25). Genes: cysC (Abor_024_155, A0A0D6NMR6)
  sulfate + ATP + H(+) = adenosine 5'-phosphosulfate + diphosphate [RHEA:18133]
  adenosine 5'-phosphosulfate + ATP = 3'-phosphoadenylyl sulfate + ADP + H(+) [RHEA:24152]
